74940 (GEMsforTrophicLevels): Drug metabolism (part 1 of 4)
Organism: Oncorhynchus tshawytscha
540 reactions and 110 genes.

reaction | equation | compartment | EC | gene rule | PMID
1HIBUP_SGLUhep: glucuronidation of 1-hydroxy ibuprofen | UDP-glucuronate + 1-hydroxy S-ibuprofen => UDP + 1-hydroxy S-ibuprofen-glucuronide | endoplasmic reticulum | 2.4.1.17 | ENSOTSG00005003083 or LOC112227989 or ugt5g1 or LOC121838783 or ENSOTSG00005010957 or LOC112264051 or LOC112263651 or ENSOTSG00005011233 or ENSOTSG00005012889 or ENSOTSG00005022059 or ENSOTSG00005030364 or ENSOTSG00005040731 or ENSOTSG00005040732 or ENSOTSG00005040734 or LOC112221769 or LOC112223797 or ENSOTSG00005046960 or ENSOTSG00005046961 or ENSOTSG00005046962 | 9515184
1HIBUPGLUitr | 1-hydroxy S-ibuprofen-glucuronide [endoplasmic reticulum] <=> 1-hydroxy S-ibuprofen-glucuronide [cytosol] | several | - | - | -
1HIBUPGLUC_Sthv: release of 1-hydroxy S-ibuprofen-glucuronide into hepatic vein | 1-hydroxy S-ibuprofen-glucuronide [cytosol] <=> 1-hydroxy S-ibuprofen-glucuronide [extracellular] | several | - | - | 9515184
1HMDZGLUChc: uptake of 1-OH-midazolam-glucuronide into hepatocytes | 1'-OH-midazolam-glucuronide [extracellular] <=> 1'-OH-midazolam-glucuronide [cytosol] | several | - | - | 17498391
1HMDGLUCitr | 1'-OH-midazolam-glucuronide [endoplasmic reticulum] <=> 1'-OH-midazolam-glucuronide [cytosol] | several | - | - | -
3HPVSTETCOAhcm: beta oxidation of 3-S-hydroxy-pravastatin-CoA to tatranor-CoA derivative in hepatocytes, mitochondria | 2 CoA + 2 FAD + 2 H2O + 2 NAD+ + 3'-S-hydroxy-pravastatin-CoA => 2 acetyl-CoA + 2 FADH2 + 2 H+ + 2 NADH + O2 + 3'-S-hydroxy-pravastatin-tetranor-CoA | mitochondria | 1.3.99.-, 4.2.1.17, 1.1.1.211, 2.3.1.16 | acadvl or LOC112256902 or hadhb or hadhab | 1680649
3HPVSTETCOAitm | 3'-S-hydroxy-pravastatin-tetranor-CoA [mitochondria] <=> 3'-S-hydroxy-pravastatin-tetranor-CoA [cytosol] | several | - | - | -
3HPVSTETCOAitx | 3'-S-hydroxy-pravastatin-tetranor-CoA [peroxisome] <=> 3'-S-hydroxy-pravastatin-tetranor-CoA [cytosol] | several | - | - | -
3HPVSTEThc | H2O + 3'-S-hydroxy-pravastatin-tetranor-CoA => CoA + H+ + 3'-S-hydroxy-pravastatin-tetranor | cytosol | - | - | -
3HPVSTETteb: efflux of 3-S-hydroxy-pravastatin-tetranor into bile | ATP [cytosol] + H2O [cytosol] + 3'-S-hydroxy-pravastatin-tetranor [cytosol] => ADP [cytosol] + H+ [cytosol] + Pi [cytosol] + 3'-S-hydroxy-pravastatin-tetranor [extracellular] | several | - | LOC112237723 | 16714062, 17177112
3HPVSTETtev: exit of 3-S-hydroxy-pravastatin-tetranor into hepatic vein | 3'-S-hydroxy-pravastatin-tetranor [cytosol] <=> 3'-S-hydroxy-pravastatin-tetranor [extracellular] | several | - | - | 1680649, 11192473, 9804052, 16714062, 18563955
3MEACMPhc: formation of 3-methoxy-acetaminophen in hepatocytes | SAM + 3-hydroxy-acetaminophen => H+ + SAH + 3-methoxy-acetaminophen | cytosol | - | - | 6705983, 3936286, 12418493
S3MEACMPhc: sulphation of 3-methoxy-acetaminophen in hepatocytes | PAPS + SAH + 3-methoxy-acetaminophen => PAP + SAM + sulphate-conjugate-3-methoxy-acetaminophen | cytosol | - | - | 1026559, 11215692
PAPitr | PAP [endoplasmic reticulum] <=> PAP [cytosol] | several | - | - | -
S3MEACMPtev: efflux of sulphate-conjugate-3-methoxy-acetaminophen into hepatic vein | ATP [cytosol] + H2O [cytosol] + sulphate-conjugate-3-methoxy-acetaminophen [cytosol] => ADP [cytosol] + H+ [cytosol] + Pi [cytosol] + sulphate-conjugate-3-methoxy-acetaminophen [extracellular] | several | - | - | 1026559, 11215692
3MEACMPitr | 3-methoxy-acetaminophen [cytosol] <=> 3-methoxy-acetaminophen [endoplasmic reticulum] | several | - | - | -
GLC3MEACPhr: glucuronidation of 3-methoxy-acetaminophen in hepatocytes | SAH + UDP-glucuronate + 3-methoxy-acetaminophen => SAM + UDP + glucuronide-conjugate of 3-methoxy-acetaminophen | endoplasmic reticulum | 2.4.1.17 | ENSOTSG00005003083 or LOC112227989 or ugt5g1 or LOC121838783 or ENSOTSG00005010957 or LOC112264051 or LOC112263651 or ENSOTSG00005011233 or ENSOTSG00005012889 or ENSOTSG00005022059 or LOC112257733 or ENSOTSG00005023970 or ENSOTSG00005030364 or ENSOTSG00005037564 or ENSOTSG00005040731 or ENSOTSG00005040732 or ENSOTSG00005040734 or LOC112221769 or ENSOTSG00005043224 or ENSOTSG00005043225 or LOC112225202 or LOC112223797 or ENSOTSG00005046960 or ENSOTSG00005046961 or ENSOTSG00005046962 | 1026559, 11215692
GLC3MEACPitr | glucuronide-conjugate of 3-methoxy-acetaminophen [cytosol] <=> glucuronide-conjugate of 3-methoxy-acetaminophen [endoplasmic reticulum] | several | - | - | -
3OHACMPtev: efflux of 3-OH-acetaminophen into hepatic vein | ATP [cytosol] + H2O [cytosol] + 3-hydroxy-acetaminophen [cytosol] => ADP [cytosol] + H+ [cytosol] + Pi [cytosol] + 3-hydroxy-acetaminophen [extracellular] | several | - | - | 1026559, 11215692
56EPPVShc: oxidation of 3-alpha-iso-pravastatin to 5,6-epoxy-3-alpha-iso-pravastatin in hepatocytes | H+ + NADPH + O2 + 3-alpha-iso-pravastatin => H2O + NADP+ + 5,6-epoxy-3-alpha-iso-pravastatin | endoplasmic reticulum | 1.14.13.- | LOC112241748 or ENSOTSG00005016862 or ENSOTSG00005017587 or ENSOTSG00005020556 or ENSOTSG00005047781 or LOC112214885 or ENSOTSG00005047783 or LOC121841882 | 9929499, 1680649, 9804052, 11192474
56EPPVSitr | 5,6-epoxy-3-alpha-iso-pravastatin [endoplasmic reticulum] <=> 5,6-epoxy-3-alpha-iso-pravastatin [cytosol] | several | - | - | -
56EPPVSteb: efflux of 5,6-epoxy-3-alpha-iso-pravastatin into bile | ATP [cytosol] + H2O [cytosol] + 5,6-epoxy-3-alpha-iso-pravastatin [cytosol] => ADP [cytosol] + H+ [cytosol] + Pi [cytosol] + 5,6-epoxy-3-alpha-iso-pravastatin [extracellular] | several | - | LOC112237723 | 16714062, 17177112
56EPPVStev: exit of 5,6-epoxy-3-alpha-iso-pravastatin into hepatic vein | 5,6-epoxy-3-alpha-iso-pravastatin [cytosol] <=> 5,6-epoxy-3-alpha-iso-pravastatin [extracellular] | several | - | - | 1680649, 11192473, 9804052, 16714062, 18563955
5OHFVSGLUtev: exit of 5-hydroxy-fluvastatin-glucuronide into hepatic vein for excretion in urine | 5-hydroxy-fluvastatin-glucuronide [cytosol] <=> 5-hydroxy-fluvastatin-glucuronide [extracellular] | several | - | - | 8104114, 11368292
6BHGLZGLChr: glucuronidation of 6-beta-OH-gliclazide-glucuronide in hepatocytes | UDP-glucuronate + 6-beta-OH-gliclazide => H+ + UDP + 6-beta-OH-gliclazide-glucuronide | endoplasmic reticulum | - | - | 3984386
6BHGLZGLCitr | 6-beta-OH-gliclazide-glucuronide [endoplasmic reticulum] <=> 6-beta-OH-gliclazide-glucuronide [cytosol] | several | - | - | -
6BHGLZGLCABCt: excretion of 6-beta-OH-gliclazide-glucuronide into bile | ATP [cytosol] + H2O [cytosol] + 6-beta-OH-gliclazide-glucuronide [cytosol] => ADP [cytosol] + H+ [cytosol] + Pi [cytosol] + 6-beta-OH-gliclazide-glucuronide [extracellular] | several | - | - | 1794262
6BHGLZGLCtev: excretion of 6-beta-OH-gliclazide-glucuronide into hepatic vein | 6-beta-OH-gliclazide-glucuronide [cytosol] <=> 6-beta-OH-gliclazide-glucuronide [extracellular] | several | - | - | 8825191
6CSMVACIDhep: conversion of 6-beta-carboxy simvastatin lactone to acid form | H2O + 6'-beta-carboxy-simvastatin-lactone form => H+ + 6'-beta-carboxy-simvastatin-acid form | cytosol | 3.1.1.2 | LOC112225380 | 1976071, 9321523
6CSMVACIDteb: efflux of 6-beta-carboxy-simvastatin-acid form into bile | ATP [cytosol] + H2O [cytosol] + 6'-beta-carboxy-simvastatin-acid form [cytosol] => ADP [cytosol] + H+ [cytosol] + Pi [cytosol] + 6'-beta-carboxy-simvastatin-acid form [extracellular] | several | - | - | 19482594, 16321621, 15497697
6HLVSTthep: uptake of 6-beta-hydroxy-lovastatin by hepatocytes | 6'-beta-hydroxy-lovastatin lactone form [extracellular] <=> 6'-beta-hydroxy-lovastatin lactone form [cytosol] | several | - | - | 16714062, 19785645
6HLVSTAChep: conversion of lactone form of 6-beta-hydroxy-lovastatin to acid form | H2O + 6'-beta-hydroxy-lovastatin lactone form => H+ + 6'-beta-hydroxy-lovastatin-acid form | cytosol | 3.1.1.2 | LOC112225380 | 7905377
ISOLVSTAChep: acid catalyzed rearrangement of 6-beta-hydroxy-lovastatin-acid form | 6'-beta-hydroxy-lovastatin-acid form => 3'-hydroxy-iso-delta-4',5'-hydroxy acid form of lovastatin | cytosol | - | - | 7905377
ISOLVSTtbc: release of 3-hydroxy-iso-delta-4,5-hydroxy acid form of lovastatin into bile | ATP [cytosol] + H2O [cytosol] + 3'-hydroxy-iso-delta-4',5'-hydroxy acid form of lovastatin [cytosol] => ADP [cytosol] + H+ [cytosol] + Pi [cytosol] + 3'-hydroxy-iso-delta-4',5'-hydroxy acid form of lovastatin [extracellular] | several | - | LOC112225560 | -
6HLVSTACIDitr | 6'-beta-hydroxy-lovastatin-acid form [endoplasmic reticulum] <=> 6'-beta-hydroxy-lovastatin-acid form [cytosol] | several | - | - | -
6HLVSTitr | 6'-beta-hydroxy-lovastatin lactone form [endoplasmic reticulum] <=> 6'-beta-hydroxy-lovastatin lactone form [cytosol] | several | - | - | -
6HMSMVACIDhep: conversion of 6-beta-hydroxy-methyl simvastatin lactone to acid form | H2O + 6'-beta-hydroxy-methyl-simvastatin-lactone form => H+ + 6'-beta-hydroxy-methyl-simvastatin-acid form | cytosol | 3.1.1.2 | LOC112225380 | 1976071, 9321523
6HMSMVACIDteb: efflux of 6-beta-hydroxy-methyl-simvastatin-acid into bile | ATP [cytosol] + H2O [cytosol] + 6'-beta-hydroxy-methyl-simvastatin-acid form [cytosol] => ADP [cytosol] + H+ [cytosol] + Pi [cytosol] + 6'-beta-hydroxy-methyl-simvastatin-acid form [extracellular] | several | - | - | 19482594, 16321621, 15497697
6MELVSTthep: uptake of 6-exomethylene-lovastatin by hepatocytes | 6'-exomethylene-lovastatin lactone form [extracellular] <=> 6'-exomethylene-lovastatin lactone form [cytosol] | several | - | - | 16714062, 19785645
6MELACAChep: conversion of lactone form of 6-exomethylene-lovastatin to acid form | H2O + 6'-exomethylene-lovastatin lactone form => H+ + 6'-exomethylene-lovastatin-acid form | cytosol | 3.1.1.2 | LOC112225380 | 9929499, 15772423, 1929403
6MELVACtbc: release of 6-exomethylene-lovastatin-acid form into bile | ATP [cytosol] + H2O [cytosol] + 6'-exomethylene-lovastatin-acid form [cytosol] => ADP [cytosol] + H+ [cytosol] + Pi [cytosol] + 6'-exomethylene-lovastatin-acid form [extracellular] | several | - | LOC112225560 | -
6MELVACIDitr | 6'-exomethylene-lovastatin-acid form [endoplasmic reticulum] <=> 6'-exomethylene-lovastatin-acid form [cytosol] | several | - | - | -
6MELVSTitr | 6'-exomethylene-lovastatin lactone form [endoplasmic reticulum] <=> 6'-exomethylene-lovastatin lactone form [cytosol] | several | - | - | -
6OHFVSGLUtev: exit of 6-hydroxy-fluvastatin-glucuronide into hepatic vein for excretion in urine | 6-hydroxy-fluvastatin-glucuronide [cytosol] <=> 6-hydroxy-fluvastatin-glucuronide [extracellular] | several | - | - | 8104114, 11368292
6OHFVSteb: efflux of 6-hydroxy-fluvastatin into bile for excretion into faeces | ATP [cytosol] + H2O [cytosol] + 6-hydroxy-fluvastatin [cytosol] => ADP [cytosol] + H+ [cytosol] + Pi [cytosol] + 6-hydroxy-fluvastatin [extracellular] | several | - | - | 16046661, 16026004, 11368292
7BHGLZGLChr: glucuronidation of 7-beta-OH-gliclazide-glucuronide in hepatocytes | UDP-glucuronate + 7-beta-OH-gliclazide => H+ + UDP + 7-beta-OH-gliclazide-glucuronide | endoplasmic reticulum | - | - | 3984386
7BHGLZGLCitr | 7-beta-OH-gliclazide-glucuronide [endoplasmic reticulum] <=> 7-beta-OH-gliclazide-glucuronide [cytosol] | several | - | - | -
7BHGLZGLCABCt: excretion of 7-beta-OH-gliclazide-glucuronide into bile | ATP [cytosol] + H2O [cytosol] + 7-beta-OH-gliclazide-glucuronide [cytosol] => ADP [cytosol] + H+ [cytosol] + Pi [cytosol] + 7-beta-OH-gliclazide-glucuronide [extracellular] | several | - | - | 1794262
7BHGLZGLCtev: excretion of 7-beta-OH-gliclazide-glucuronide into hepatic vein | 7-beta-OH-gliclazide-glucuronide [cytosol] <=> 7-beta-OH-gliclazide-glucuronide [extracellular] | several | - | - | 8825191
7HPVShc: oxidation of 3-alpha-iso-pravastatin to 7-hydroxy-3-alpha-iso-pravastatin in hepatocytes | H+ + NADPH + O2 + 3-alpha-iso-pravastatin => H2O + NADP+ + 7-hydroxy-3-alpha-iso-pravastatin | endoplasmic reticulum | 1.14.13.- | LOC112241748 or ENSOTSG00005016862 or ENSOTSG00005017587 or ENSOTSG00005020556 or ENSOTSG00005047781 or LOC112214885 or ENSOTSG00005047783 or LOC121841882 | 9929499, 1680649, 9804052, 11192474
7HPVSitr | 7-hydroxy-3-alpha-iso-pravastatin [endoplasmic reticulum] <=> 7-hydroxy-3-alpha-iso-pravastatin [cytosol] | several | - | - | -
7HPVSteb: efflux of 7-hydroxy-3-alpha-iso-pravastatin into bile | ATP [cytosol] + H2O [cytosol] + 7-hydroxy-3-alpha-iso-pravastatin [cytosol] => ADP [cytosol] + H+ [cytosol] + Pi [cytosol] + 7-hydroxy-3-alpha-iso-pravastatin [extracellular] | several | - | LOC112237723 | 16714062, 17177112
7HPVStev: exit of 7-hydroxy-3-alpha-iso-pravastatin into hepatic vein | 7-hydroxy-3-alpha-iso-pravastatin [cytosol] <=> 7-hydroxy-3-alpha-iso-pravastatin [extracellular] | several | - | - | 1680649, 11192473, 9804052, 16714062, 18563955
ALLOP2tu: uptake of allopurinol by the enterocytes | H+ [extracellular] + allopurinol [extracellular] => H+ [cytosol] + allopurinol [cytosol] | several | - | slc28a1 | 17655371
ALLOPOXDhep: oxidation of allopurinol to oxypurinol in hepatocytes | H2O + O2 + allopurinol => H2O2 + oxypurinol | cytosol | 1.17.3.2, 1.2.3.1 | xdh or aox6 | 17655371
OXYP1CONJ: conjugation of oxypurinol to oxypurinol-1-riboside | oxypurinol + udp-ribose => H+ + UDP + oxypurinol-1-riboside | cytosol | - | - | 17655371
OXYPR1tehv: release of oxypurinol-1-riboside into hepatic vein | oxypurinol-1-riboside [cytosol] <=> oxypurinol-1-riboside [extracellular] | several | - | - | 17655371
OXYP2CONJ: conjugation of oxypurinol to oxypurinol-7-riboside | oxypurinol + udp-ribose => H+ + UDP + oxypurinol-7-riboside | cytosol | - | - | 17655371
OXYPR7tehv: release of oxypurinol-7-riboside into hepatic vein | oxypurinol-7-riboside [cytosol] <=> oxypurinol-7-riboside [extracellular] | several | - | - | 17655371
OXYPthc: uptake of oxypurinol by hepatocytes | oxypurinol [extracellular] <=> oxypurinol [cytosol] | several | - | LOC112253162 or LOC112253549 or LOC112256105 or LOC112252573 or ENSOTSG00005035188 | 17655371
OXYPtepv: release of oxypurinol into portal blood | H+ [cytosol] + oxypurinol [cytosol] <=> H+ [extracellular] + oxypurinol [extracellular] | several | - | - | 17655371
ALLOPtepvb: uptake of allopurinol by the hepatocytes | allopurinol [extracellular] <=> allopurinol [cytosol] | several | - | LOC112253162 or LOC112253549 or LOC112256105 or LOC112252573 or ENSOTSG00005035188 | 17655371
ACMPGLUTdt: uptake of acetaminophen-glutathione-conjugate into the enterocytes | acetaminophen-glutathione-conjugate [extracellular] <=> acetaminophen-glutathione-conjugate [cytosol] | several | - | - | 533560
ACMPGLUTitr | acetaminophen-glutathione-conjugate [cytosol] <=> acetaminophen-glutathione-conjugate [endoplasmic reticulum] | several | - | - | -
ACMPGLUTTRsc | acetaminophen-glutathione-conjugate => glutamate + cysteine-conjugate-acetaminophen + glycine | endoplasmic reticulum | - | - | -
CYSACMPitr | cysteine-conjugate-acetaminophen [endoplasmic reticulum] <=> cysteine-conjugate-acetaminophen [cytosol] | several | - | - | -
CYSACMPAChc: acetylation of cysteine-conjugate-acetaminophen in hepatocytes | acetyl-CoA + cysteine-conjugate-acetaminophen => CoA + H+ + acetaminophen-mercapturate-conjugate/N-acetyl-cysteine-acetaminophen | cytosol | - | - | 11215692
CYSAMPtev: efflux of cysteine-conjugate-acetaminophen into hepatic vein | ATP [cytosol] + H2O [cytosol] + cysteine-conjugate-acetaminophen [cytosol] => ADP [cytosol] + H+ [cytosol] + Pi [cytosol] + cysteine-conjugate-acetaminophen [extracellular] | several | - | - | 1026559, 11215692
GLYitr | glycine [endoplasmic reticulum] <=> glycine [cytosol] | several | - | - | -
ALLOP1tu: uptake of allopurinol by the enterocytes | Na+ [extracellular] + allopurinol [extracellular] => Na+ [cytosol] + allopurinol [cytosol] | several | - | LOC121838747 or slc28a1 | 14625347, 17722647
AM1ACCStev: efflux of AM1Ac-cyclosporine into hepatic vein | AM1Ac (cyclosporine) [cytosol] <=> AM1Ac (cyclosporine) [extracellular] | several | - | - | 1788988, 8361996, 8595701, 3276417
AM1CGLCteb: efflux of AM1c-glucuronide into bile | ATP [cytosol] + H2O [cytosol] + AM1c-glucuronide (cyclosporine) [cytosol] => ADP [cytosol] + H+ [cytosol] + Pi [cytosol] + AM1c-glucuronide (cyclosporine) [extracellular] | several | - | - | 8361996, 8595701, 3276417, 1788988
CARBIBUP_SGLUthv: release of S-carboxy ibuprofen glucuronide into hepatic vein | S-carboxy ibuprofen glucuronide [cytosol] <=> S-carboxy ibuprofen glucuronide [extracellular] | several | - | - | 9515184
CARIBUP_Rthv: release of R-carboxy ibuprofen into hepatic vein | R-carboxy ibuprofen [cytosol] <=> R-carboxy ibuprofen [extracellular] | several | - | - | 9515184
CARIBUP_Sthv: release of S-carboxy ibuprofen into hepatic vein | S-carboxy ibuprofen [cytosol] <=> S-carboxy ibuprofen [extracellular] | several | - | - | 9515184
CRGLZhr: oxidation of methyl-hydroxy-gliclazide to carboxy-gliclazide in hepatocytes | O2 + Methyl-hydroxy-gliclazide => H+ + H2O + carboxy-gliclazide | endoplasmic reticulum | - | - | 18204476, 1794262, 17517049, 8825191, 3984386
CRGLZitr | carboxy-gliclazide [endoplasmic reticulum] <=> carboxy-gliclazide [cytosol] | several | - | - | -
CRGLZABCt: excretion of carboxy-gliclazide into bile | ATP [cytosol] + H2O [cytosol] + carboxy-gliclazide [cytosol] => ADP [cytosol] + H+ [cytosol] + Pi [cytosol] + carboxy-gliclazide [extracellular] | several | - | - | 1794262
CRGLZtev: excretion of carboxy-gliclazide into hepatic vein | carboxy-gliclazide [cytosol] <=> carboxy-gliclazide [extracellular] | several | - | - | 8825191
DELACCRVSM23hc: de-lactonization of cerivastatin-M31 to cerivastatin-M23 in hepatocytes | H+ + H2O + SAH + cerivastatin-M31 => SAM + cerivastatin-M23 | cytosol | - | - | 9172950, 11950779, 15801541
CRVSM23tev: exit of cerivastatin-M23 into hepatic vein | cerivastatin-M23 [cytosol] <=> cerivastatin-M23 [extracellular] | several | - | - | 10976657
DEOXFVStev: exit of deoxy-fluvastatin-dinor into hepatic vein for excretion in urine | deoxy-fluvastatin-dinor [cytosol] <=> deoxy-fluvastatin-dinor [extracellular] | several | - | - | 8104114, 11368292
DESFVSteb: efflux of N-desisopropyl-fluvastatin into bile for excretion into faeces | ATP [cytosol] + H2O [cytosol] + N-desisopropyl-fluvastatin [cytosol] => ADP [cytosol] + H+ [cytosol] + Pi [cytosol] + N-desisopropyl-fluvastatin [extracellular] | several | - | - | 16046661, 16026004, 11368292
EPOXTACteb: efflux of 31-O-Desmethyl,19-Hydroxy,37, 39-Epoxy-tacrolimus into bile | ATP [cytosol] + H2O [cytosol] + 31-O-Desmethyl,19-Hydroxy,37, 39-Epoxy-tacrolimus [cytosol] => ADP [cytosol] + H+ [cytosol] + Pi [cytosol] + 31-O-Desmethyl,19-Hydroxy,37, 39-Epoxy-tacrolimus [extracellular] | several | - | - | 10348790, 17965516, 12190331, 7534100
EPOXTACtev: exit of 31-O-Desmethyl,19-Hydroxy,37, 39-Epoxy-tacrolimus into hepatic vein | 31-O-Desmethyl,19-Hydroxy,37, 39-Epoxy-tacrolimus [cytosol] => 31-O-Desmethyl,19-Hydroxy,37, 39-Epoxy-tacrolimus [extracellular] | several | - | - | 10348790, 17965516, 12190331, 7534100
FVSTETGLUtev: exit of des-isopropyl-dihydro-fluvastatin-tetranor-glucuronide into hepatic vein for excretion in urine | des-isopropyl-dihydro-fluvastatin-tetranor-glucuronide [cytosol] <=> des-isopropyl-dihydro-fluvastatin-tetranor-glucuronide [extracellular] | several | - | - | 8104114, 11368292
FVSTETtev: exit of des-isopropyl-dihydro-fluvastatin-tetranor into hepatic vein for excretion in urine | des-isopropyl-dihydro-fluvastatin-tetranor [cytosol] <=> des-isopropyl-dihydro-fluvastatin-tetranor [extracellular] | several | - | - | 8104114, 11368292
GLC3MEACPtev: efflux of glucuronide-conjugate of 3-methoxy-acetaminophen into hepatic vein | ATP [cytosol] + H2O [cytosol] + glucuronide-conjugate of 3-methoxy-acetaminophen [cytosol] => ADP [cytosol] + H+ [cytosol] + Pi [cytosol] + glucuronide-conjugate of 3-methoxy-acetaminophen [extracellular] | several | - | - | 1026559, 11215692
GTACMPtev: efflux of glucuronide-thiomethyl-acetaminophen conjugate into hepatic vein | ATP [cytosol] + H2O [cytosol] + glucuronide-thiomethyl-acetaminophen conjugate [cytosol] => ADP [cytosol] + H+ [cytosol] + Pi [cytosol] + glucuronide-thiomethyl-acetaminophen conjugate [extracellular] | several | - | - | 1026559, 11215692
IBUP_Rtdhep: uptake of ibuprofen-R into hepatocytes | urate [cytosol] + ibuprofen-R [extracellular] <=> urate [extracellular] + ibuprofen-R [cytosol] | several | - | - | 9918568, 21389119, 10462545, 18309312, 12883891
IBUP_RASCL1hep: thioesterification of ibuprofen_R in hepatocytes | ATP + CoA + ibuprofen-R => AMP + PPi + ibuprofen-CoA-R form | cytosol | 6.2.1.3 | ENSOTSG00005007564 or acsl1a or ENSOTSG00005037275 or ENSOTSG00005042805 | 10725307, 1859831, 8381432, 18988084
IBUP_Rshep: chiral conversion of R to S form of iburpofen in hepatocytes | ibuprofen-CoA-R form <=> ibuprofen-CoA-S form | cytosol | 5.1.99.4 | amacr | 8381432, 19949916
IBUP_SACOT2: hydrolysis of ibuprofen-CoA in hepatocytes | H2O + ibuprofen-CoA-S form => CoA + H+ + ibuprofen-S | cytosol | 3.1.2.2, 3.1.2.27, 3.1.2.- | ENSOTSG00005009862 or acot8 or ENSOTSG00005024093 or ENSOTSG00005027398 or LOC112236707 or ENSOTSG00005029353 or LOC112247000 or ENSOTSG00005047560 | 9299485
IBUP_Stbc: biliary excretion of ibuprofen from hepatocytes | ATP [cytosol] + H2O [cytosol] + ibuprofen-S [cytosol] => ADP [cytosol] + H+ [cytosol] + Pi [cytosol] + ibuprofen-S [extracellular] | several | - | - | 20032540
IBUP_Stdhep: uptake of ibuprofen-S into hepatocytes | urate [cytosol] + ibuprofen-S [extracellular] <=> urate [extracellular] + ibuprofen-S [cytosol] | several | - | - | 9918568, 21389119, 10462545, 18309312, 12883891
IBUP_Stdu: passive diffusion of ibuprofen_S | ibuprofen-S [extracellular] <=> ibuprofen-S [cytosol] | several | - | - | 20726987
IBUP_Sitr: IBUP Sitr | ibuprofen-S [cytosol] <=> ibuprofen-S [endoplasmic reticulum] | several | - | - | -
IBUPGT_HEP: glucuronidation of ibuprofen in hepatocytes | UDP-glucuronate + ibuprofen-S => UDP + ibuprofen acyl glucuronide | endoplasmic reticulum | 2.4.1.17 | ENSOTSG00005003083 or LOC112227989 or ugt5g1 or LOC121838783 or ENSOTSG00005010957 or LOC112264051 or LOC112263651 or ENSOTSG00005011233 or ENSOTSG00005012889 or ENSOTSG00005022059 or ENSOTSG00005030364 or ENSOTSG00005040731 or ENSOTSG00005040732 or ENSOTSG00005040734 or LOC112221769 or LOC112223797 or ENSOTSG00005046960 or ENSOTSG00005046961 or ENSOTSG00005046962 | 21862693, 11154740, 10836148, 20926620
IBUPGLUCitr | ibuprofen acyl glucuronide [endoplasmic reticulum] <=> ibuprofen acyl glucuronide [cytosol] | several | - | - | -
IBUPGLUCtchep: uptake of ibuprofen acyl glucuronide into hepatocytes | ibuprofen acyl glucuronide [extracellular] <=> ibuprofen acyl glucuronide [cytosol] | several | - | - | -
IBUPGLUCtpvb: release of iboprofen acyl glucuronides into the portal blood | ATP [cytosol] + H2O [cytosol] + ibuprofen acyl glucuronide [cytosol] => ADP [cytosol] + H+ [cytosol] + Pi [cytosol] + ibuprofen acyl glucuronide [extracellular] | several | - | - | 19889793
IBUP_SCYP2hep: oxidation of S-ibuprofen to 2-hydroxy-ibuprofen in heaptocytes | H+ + NADPH + O2 + ibuprofen-S => H2O + NADP+ + 2-hydroxy-S-ibuprofen | endoplasmic reticulum | 1.14.13.-, 1.14.14.1 | LOC112241748 or ENSOTSG00005016862 or ENSOTSG00005017587 or ENSOTSG00005020556 or ENSOTSG00005047781 or LOC112214885 or ENSOTSG00005047783 or LOC121841882 | 9296349, 12296989, 18787056
2HIBUP_SGLUhep: glucuronidation of S-2-hydroxy ibuprofen | UDP-glucuronate + 2-hydroxy-S-ibuprofen => UDP + 2-hydroxy S-ibuprofen-glucuronide | endoplasmic reticulum | 2.4.1.17 | ENSOTSG00005003083 or LOC112227989 or ugt5g1 or LOC121838783 or ENSOTSG00005010957 or LOC112264051 or LOC112263651 or ENSOTSG00005011233 or ENSOTSG00005012889 or ENSOTSG00005022059 or ENSOTSG00005030364 or ENSOTSG00005040731 or ENSOTSG00005040732 or ENSOTSG00005040734 or LOC112221769 or LOC112223797 or ENSOTSG00005046960 or ENSOTSG00005046961 or ENSOTSG00005046962 | 9515184
2HIBUPGLUC_Sitr: 2HIBUPGLUC Sitr | 2-hydroxy S-ibuprofen-glucuronide [endoplasmic reticulum] <=> 2-hydroxy S-ibuprofen-glucuronide [cytosol] | several | - | - | -
2HIBUPGLUC_Sthv: release of 2-hydroxy S-ibuprofen-glucuronide into hepatic vein | 2-hydroxy S-ibuprofen-glucuronide [cytosol] <=> 2-hydroxy S-ibuprofen-glucuronide [extracellular] | several | - | - | 9515184
2HIBUP_Sitr: 2HIBUP Sitr | 2-hydroxy-S-ibuprofen [endoplasmic reticulum] <=> 2-hydroxy-S-ibuprofen [cytosol] | several | - | - | -
2HIBUP_Sthv: release of S-2-hydroxy-ibuprofen into hepatic vein | 2-hydroxy-S-ibuprofen [cytosol] <=> 2-hydroxy-S-ibuprofen [extracellular] | several | - | - | 9515184
IBUP_SCYP3hep: oxidation of S-ibuprofen to 3-hydroxy-ibuprofen in heaptocytes | H+ + NADPH + O2 + ibuprofen-S => H2O + NADP+ + 3-hydroxy S-ibuprofen | endoplasmic reticulum | 1.14.13.-, 1.14.14.1 | LOC112241748 or ENSOTSG00005016862 or ENSOTSG00005017587 or ENSOTSG00005020556 or ENSOTSG00005047781 or LOC112214885 or ENSOTSG00005047783 or LOC121841882 | 9296349, 18787056
3HIBUP_SGLUhep: glucuronidation of S-3-hydroxy ibuprofen | UDP-glucuronate + 3-hydroxy S-ibuprofen => UDP + 3-hydroxy S-ibuprofen-glucuronide | endoplasmic reticulum | 2.4.1.17 | ENSOTSG00005003083 or LOC112227989 or ugt5g1 or LOC121838783 or ENSOTSG00005010957 or LOC112264051 or LOC112263651 or ENSOTSG00005011233 or ENSOTSG00005012889 or ENSOTSG00005022059 or ENSOTSG00005030364 or ENSOTSG00005040731 or ENSOTSG00005040732 or ENSOTSG00005040734 or LOC112221769 or LOC112223797 or ENSOTSG00005046960 or ENSOTSG00005046961 or ENSOTSG00005046962 | 9515184
3HIBUPGLUC_Sitr: 3HIBUPGLUC Sitr | 3-hydroxy S-ibuprofen-glucuronide [endoplasmic reticulum] <=> 3-hydroxy S-ibuprofen-glucuronide [cytosol] | several | - | - | -
3HIBUPGLUC_Sthv: release of 3-hydroxy S-ibuprofen-glucuronide into hepatic vein | 3-hydroxy S-ibuprofen-glucuronide [cytosol] <=> 3-hydroxy S-ibuprofen-glucuronide [extracellular] | several | - | - | 9515184
3HIBUP_Sitr: 3HIBUP Sitr | 3-hydroxy S-ibuprofen [endoplasmic reticulum] <=> 3-hydroxy S-ibuprofen [cytosol] | several | - | - | -
3HIBUP_Sthv: release of S-3-hydroxy-ibuprofen into hepatic vein | 3-hydroxy S-ibuprofen [cytosol] <=> 3-hydroxy S-ibuprofen [extracellular] | several | - | - | 9515184
IBUP_SCONJhep: taurine conjugation of S-ibuprofen | taurine + ibuprofen-CoA-S form => CoA + H+ + taurine conjugate of S-ibuprofen | cytosol | - | - | -
TAURIBUP_Sthv: release of taurine conjugate of S-ibuprofen into hepatic vein | taurine conjugate of S-ibuprofen [cytosol] <=> taurine conjugate of S-ibuprofen [extracellular] | several | - | - | 9515184
IBUP_Rtdu: passive diffusion of ibuprofen_R | ibuprofen-R [extracellular] <=> ibuprofen-R [cytosol] | several | - | - | 20726987
IBUP_Ritr: IBUP Ritr | ibuprofen-R [cytosol] <=> ibuprofen-R [endoplasmic reticulum] | several | - | - | -
IBUP_RCYP2hep: oxidation of R-ibuprofen to 2-hydroxy-ibuprofen in heaptocytes | H+ + NADPH + O2 + ibuprofen-R => H2O + NADP+ + 2-hydroxy-R-ibuprofen | endoplasmic reticulum | 1.14.13.-, 1.14.14.1 | LOC112241748 or ENSOTSG00005016862 or ENSOTSG00005017587 or ENSOTSG00005020556 or ENSOTSG00005047781 or LOC112214885 or ENSOTSG00005047783 or LOC121841882 | 9296349, 18787056
2HIBUP_Ritr: 2HIBUP Ritr | 2-hydroxy-R-ibuprofen [endoplasmic reticulum] <=> 2-hydroxy-R-ibuprofen [cytosol] | several | - | - | -
2HIBUP_Rthv: release of R-2-hydroxy-ibuprofen into hepatic vein | 2-hydroxy-R-ibuprofen [cytosol] <=> 2-hydroxy-R-ibuprofen [extracellular] | several | - | - | 9515184
IBUP_RCYP3hep: oxidation of R-ibuprofen to 3-hydroxy-ibuprofen in heaptocytes | H+ + NADPH + O2 + ibuprofen-R => H2O + NADP+ + 3-hydroxy R-ibuprofen | endoplasmic reticulum | 1.14.13.-, 1.14.14.1 | LOC112241748 or ENSOTSG00005016862 or ENSOTSG00005017587 or ENSOTSG00005020556 or ENSOTSG00005047781 or LOC112214885 or ENSOTSG00005047783 or LOC121841882 | 9296349, 18787056
3HIBUP_Ritr: 3HIBUP Ritr | 3-hydroxy R-ibuprofen [endoplasmic reticulum] <=> 3-hydroxy R-ibuprofen [cytosol] | several | - | - | -
3HIBUP_Rthv: release of R-3-hydroxy-ibuprofen into hepatic vein | 3-hydroxy R-ibuprofen [cytosol] <=> 3-hydroxy R-ibuprofen [extracellular] | several | - | - | 9515184
LST4EXPTDhc: uptake of Losartan-E3174 into hepatocytes via diffusion | Losartan-E3174/ losartan-M6 [extracellular] <=> Losartan-E3174/ losartan-M6 [cytosol] | several | - | - | 16029066
LST4EXPthc: uptake of Losartan-E3174 into hepatocytes | chloride [cytosol] + Losartan-E3174/ losartan-M6 [extracellular] <=> chloride [extracellular] + Losartan-E3174/ losartan-M6 [cytosol] | several | - | - | 12024214
LST4EXPitr | Losartan-E3174/ losartan-M6 [endoplasmic reticulum] <=> Losartan-E3174/ losartan-M6 [cytosol] | several | - | - | -
LSTNM7thc: uptake of Losartan-N2-glucuronide / Losartan-M7 into hepatocytes | chloride [cytosol] + Losartan-N2-glucuronide / Losartan-M7 [extracellular] <=> chloride [extracellular] + Losartan-N2-glucuronide / Losartan-M7 [cytosol] | several | - | - | 12024214
LSTNM7TDhc: uptake of Losartan-N2-glucuronide / Losartan-M7 into hepatocytes via diffusion | Losartan-N2-glucuronide / Losartan-M7 [extracellular] <=> Losartan-N2-glucuronide / Losartan-M7 [cytosol] | several | - | - | 16029066
LSTNM7itr | Losartan-N2-glucuronide / Losartan-M7 [endoplasmic reticulum] <=> Losartan-N2-glucuronide / Losartan-M7 [cytosol] | several | - | - | -
LSTNRATt: uptake of losartan via antiport into enterocytes | chloride [cytosol] + Losartan [extracellular] <=> chloride [extracellular] + Losartan [cytosol] | several | - | - | 12024214
LSTNtu: efflux of losartan by P-gp from the enterocytes into lumen | ATP [cytosol] + H2O [cytosol] + Losartan [cytosol] => ADP [cytosol] + H+ [cytosol] + Pi [cytosol] + Losartan [extracellular] | several | 3.6.3.44 | LOC112225560 | 20103563
LSTNtd: uptake of losartan via diffusion into enterocytes | Losartan [extracellular] <=> Losartan [cytosol] | several | - | - | 10725273, 18824524
LSTNitr | Losartan [cytosol] <=> Losartan [endoplasmic reticulum] | several | - | - | -
LST4EXPhr: oxidation of losartan to active metabolite EXP3174 (M6) in hepatocytes | O2 + Losartan => H+ + H2O + Losartan-E3174/ losartan-M6 | endoplasmic reticulum | 1.14.13.- | LOC112241748 or ENSOTSG00005016862 or ENSOTSG00005017587 or ENSOTSG00005020556 or ENSOTSG00005047781 or LOC112214885 or ENSOTSG00005047783 or LOC121841882 | 16029066, 7736913, 1352222, 8529329, 7736926, 11408373
LSTNM4hr: glucuronidation of losartan-M6 to losartan-M4 in hepatocytes | UDP-glucuronate + Losartan-E3174/ losartan-M6 => UDP + Losartan-M4 (glucuronide derivative) | endoplasmic reticulum | - | - | 16029066, 1352222, 18378273
LSTNM4itr | Losartan-M4 (glucuronide derivative) [cytosol] <=> Losartan-M4 (glucuronide derivative) [endoplasmic reticulum] | several | - | - | -
LSTN1GLUChr: formation of losartan-N1-glucuronide in hepatocytes | UDP-glucuronate + Losartan => UDP + Losartan-N1-glucuronide | endoplasmic reticulum | 2.4.1.17 | ENSOTSG00005003083 or LOC112227989 or ugt5g1 or LOC121838783 or ENSOTSG00005010957 or LOC112264051 or LOC112263651 or ENSOTSG00005011233 or ENSOTSG00005012889 or ENSOTSG00005022059 or ENSOTSG00005030364 or ENSOTSG00005040731 or ENSOTSG00005040732 or ENSOTSG00005040734 or LOC112221769 or LOC112223797 or ENSOTSG00005046960 or ENSOTSG00005046961 or ENSOTSG00005046962 | 18378273